D-ribose degradation in Pseudomonas graminis

Class: Carbohydrate metabolism. Proteins placed by automatic annotation (unreviewed entries).

Sub-pathway: D-ribose 5-phosphate from beta-D-ribopyranose
Step 1 of 2: D-ribose pyranase (EC 5.4.99.62). Genes: rbsD (FX982_03402, A0A6M8MUD7)
  beta-D-ribopyranose = beta-D-ribofuranose [RHEA:25432]
Step 2 of 2: ribokinase (EC 2.7.1.15). Genes: rbsK (FX982_03401, A0A6M8MZ27)
  D-ribose + ATP = D-ribose 5-phosphate + ADP + H(+) [RHEA:13697]

Not placed at a step:
Member: deoxyribokinase (EC 2.7.1.229). Genes: deoK (FX982_03207, A0A6M8MUS1)
  2-deoxy-D-ribose + ATP = 2-deoxy-D-ribose 5-phosphate + ADP + H(+) [RHEA:30871]
